Organism: Pangasianodon hypophthalmus. Proteins placed by automatic annotation (unreviewed entries).

Sub-pathway: L-homocysteine from S-adenosyl-L-homocysteine
Step 1 of 1: adenosylhomocysteinase (EC 3.13.2.1). Genes: PHYPO_G00089400 (A0A5N5LHT6), PHYPO_G00232570 (A0A5N5NL10), PHYPO_G00101090 (A0A5N5PW94)
  S-adenosyl-L-homocysteine + H2O = L-homocysteine + adenosine [RHEA:21708]

Pathway: L-homocysteine biosynthesis (amino-acid biosynthesis) in Pangasianodon hypophthalmus.
